Organism: Chryseobacterium potabilaquae. Proteins placed by automatic annotation (unreviewed entries).

Member: dTDP-4-dehydrorhamnose 3,5-epimerase (EC 5.1.3.13). Genes: rfbC (CHRY9293_00251, A0A6N4WZF6)
  dTDP-4-dehydro-6-deoxy-alpha-D-glucose = dTDP-4-dehydro-beta-L-rhamnose [RHEA:16969]
Member: dTDP-4-dehydrorhamnose reductase (EC 1.1.1.133). Genes: rmlD (CHRY9293_01523, A0A6N4X5E8)
  dTDP-beta-L-rhamnose + NADP(+) = dTDP-4-dehydro-beta-L-rhamnose + NADPH + H(+) [RHEA:21796]

Pathway: dTDP-L-rhamnose biosynthesis (carbohydrate biosynthesis) in Chryseobacterium potabilaquae.
